Transport in Asticcacaulis benevestitus DSM 16100 ATCC BAA 896
Subsystem of EMBL GEMs Asticcacaulis benevestitus DSM 16100 ATCC BAA 896, a genome-scale metabolic model of Asticcacaulis benevestitus DSM 16100 ATCC BAA 896. It holds 63 reactions and 42 genes.
The model file names no subsystems; reactions are grouped by the subsystem or pathway that their identifiers have in BiGG, VMH, KEGG or MetaCyc, so a group may be only a fragment of its pathway.

reaction | equation | compartment | EC | gene rule | PMID
2HXMPt6: 2  hydroxymethyl phenol transport inout via proton symport | H+ [extracellular space] + 2 Hydroxymethyl phenol [extracellular space] ⇌ H+ [cytosol] + 2 Hydroxymethyl phenol [cytosol] | several | - | - | -
2PGLYCt6: 2 Phosphoglycolate transport inout via proton symport | H+ [extracellular space] + 2-Phosphoglycolate [extracellular space] ⇌ 2-Phosphoglycolate [cytosol] + H+ [cytosol] | several | - | - | -
4HTHRtex: 4-hydroxy-L-threonine transport | 4-Hydroxy-L-threonine [extracellular space] ⇌ 4-Hydroxy-L-threonine [periplasm] | several | - | WP_018081028.1 | -
5MTRt2: 5 Methylthio D ribose transport inout via proton symport | 5-Methylthio-D-ribose [extracellular space] + H+ [extracellular space] ⇌ 5-Methylthio-D-ribose [cytosol] + H+ [cytosol] | several | - | - | -
ADNt2: Adenosine transport in via proton symport | Adenosine [extracellular space] + H+ [extracellular space] → Adenosine [cytosol] + H+ [cytosol] | several | - | WP_018082039.1 | -
ARBt2r: L-arabinose transport via proton symport | L-Arabinose [extracellular space] + H+ [extracellular space] ⇌ L-Arabinose [cytosol] + H+ [cytosol] | several | - | WP_018082673.1 or WP_031220914.1 | -
ASNt2r: L asparagine reversible transport via proton symport | L-Asparagine [extracellular space] + H+ [extracellular space] ⇌ L-Asparagine [cytosol] + H+ [cytosol] | several | - | - | -
ASPt2r: L aspartate reversible transport via proton symport | L-Aspartate [extracellular space] + H+ [extracellular space] ⇌ L-Aspartate [cytosol] + H+ [cytosol] | several | - | WP_018080100.1 | -
CAt4: Calcium transport inout via proton antiporter | Calcium [cytosol] + H+ [extracellular space] ⇌ H+ [cytosol] + Calcium [extracellular space] | several | - | WP_018081374.1 | -
CD2t4: Cadminum transport out via antiport | Cadmium [cytosol] + H+ [extracellular space] + Potassium [extracellular space] → H+ [cytosol] + Potassium [cytosol] + Cadmium [extracellular space] | several | - | - | -
CELLBpts_1: Cellobiose transport via PEP:Pyr PTS | Phosphoenolpyruvate [cytosol] + Cellobiose [extracellular space] → Pyruvate [periplasm] + 6pgg c [cytosol] | several | - | - | -
CITt12: Citrate transport in via Ni complex | Citrate [extracellular space] + H+ [extracellular space] + Nickel [extracellular space] → Citrate [cytosol] + H+ [cytosol] + Nickel [cytosol] | several | - | - | -
CITt15: Citrate transport in via Zn complex | Citrate [extracellular space] + H+ [extracellular space] + Zinc [extracellular space] → Citrate [cytosol] + H+ [cytosol] + Zinc [cytosol] | several | - | - | -
COBALTt5: Cobalt (Co+2) transport via diffusion (extracellular to cytoplasm) | Co2+ [cytosol] ⇌ Co2+ [extracellular space] | several | - | WP_018082835.1 | -
CRO4t3: Chromate transport out via proton antiport | H+ [extracellular space] + Chromate [cytosol] → H+ [cytosol] + Chromate [extracellular space] | several | - | WP_018081849.1 | -
CSNt2: Cytosine transport in via proton symport | Cytosine [extracellular space] + H+ [extracellular space] → Cytosine [cytosol] + H+ [cytosol] | several | - | WP_018079694.1 | -
Cut1: Copper export via ATPase | ATP [cytosol] + Cu2+ [cytosol] + H2O [cytosol] → ADP [cytosol] + H+ [cytosol] + Phosphate [cytosol] + Cu2+ [extracellular space] | several | 3.6.3.4 | WP_018084010.1 | -
CYSGLYt2ir: Cys Gly transport in via symport | Cys-Gly [extracellular space] + H+ [extracellular space] → Cys-Gly [cytosol] + H+ [cytosol] | several | - | - | -
CYTDt2: Cytidine transport in via proton symport | Cytidine [extracellular space] + H+ [extracellular space] → Cytidine [cytosol] + H+ [cytosol] | several | - | WP_018082039.1 | -
DDCAt2pp: Dodecanoate transport via proton symport | Dodecanoate (n-C12:0) [periplasm] + H+ [periplasm] → Dodecanoate (n-C12:0) [cytosol] + H+ [cytosol] | several | - | - | -
DEXTRINt2: Dextrin transport in via proton symport | H+ [extracellular space] + Dextrin [extracellular space] → H+ [cytosol] + Dextrin [cytosol] | several | - | - | -
DXYLUDtex: 1-deoxy-d-xyluose transport | 1-deoxy-D-xylulose [extracellular space] ⇌ 1-deoxy-D-xylulose [periplasm] | several | - | WP_018081028.1 | -
FE2abc: Iron (II) transport via ABC system | ATP [cytosol] + H2O [cytosol] + Fe2+ [extracellular space] → ADP [cytosol] + Fe2+ [cytosol] + H+ [cytosol] + Phosphate [cytosol] | several | - | WP_018083692.1 | -
FE3abc: Iron (III) transport via ABC system | ATP [cytosol] + H2O [cytosol] + Fe3+ [extracellular space] → ADP [cytosol] + Fe3+ [cytosol] + H+ [cytosol] + Phosphate [cytosol] | several | 3.6.3.30 | WP_018083692.1 | -
FRUpts: D-fructose transport via PEP:Pyr PTS | Phosphoenolpyruvate [cytosol] + D-Fructose [extracellular space] → D-Fructose 1-phosphate [cytosol] + Pyruvate [cytosol] | several | - | WP_018080623.1 and WP_018082481.1 and WP_031220277.1 | -
FRUt3: D-fructose transport in via proton symport (periplasm) | D-Fructose [periplasm] + H+ [periplasm] → D-Fructose [cytosol] + H+ [cytosol] | several | - | WP_031220914.1 | -
GALCTNt2r: D-galactonate transport via proton symport, reversible | D-Galactonate [extracellular space] + H+ [extracellular space] ⇌ D-Galactonate [cytosol] + H+ [cytosol] | several | - | WP_018081240.1 | -
GALt2: D galactose transport in via proton symport | D-Galactose [extracellular space] + H+ [extracellular space] → D-Galactose [cytosol] + H+ [cytosol] | several | - | WP_018081029.1 or WP_018083876.1 or WP_031220914.1 | -
GALURt2r: D-galacturonate transport via proton symport, reversible | D-Galacturonate [extracellular space] + H+ [extracellular space] ⇌ D-Galacturonate [cytosol] + H+ [cytosol] | several | - | WP_018081240.1 or WP_018081579.1 | -
GLCNt2ir: D gluconate transport via proton symport | H+ [extracellular space] + D Gluconate [extracellular space] → H+ [cytosol] + D Gluconate [cytosol] | several | - | WP_018084060.1 | -
GLCNt2r: D-gluconate transport via proton symport, reversible | D-Gluconate [extracellular space] + H+ [extracellular space] ⇌ D-Gluconate [cytosol] + H+ [cytosol] | several | - | WP_018081576.1 or WP_018084060.1 | -
GLCURt2r: D-glucuronate transport via proton symport, reversible | D-Glucuronate [extracellular space] + H+ [extracellular space] ⇌ D-Glucuronate [cytosol] + H+ [cytosol] | several | - | WP_018081240.1 or WP_018081579.1 | -
GLUCAN2abc: Glucan transport via ATP transporter | ATP [cytosol] + H2O [cytosol] + Beta-1,3/1,4-glucan (Barley, n=6, Glc beta1->3,4 Glc) [extracellular space] → ADP [cytosol] + H+ [cytosol] + Phosphate [cytosol] + Beta-1,3/1,4-glucan (Barley, n=6, Glc beta1->3,4 Glc) [cytosol] | several | - | - | -
GLUCANabc: Glucan transport via ATP transporter | ATP [cytosol] + H2O [cytosol] + Beta-1,3/1,4-glucan (Barley, n=4, Glc beta1->3,4 Glc) [extracellular space] → ADP [cytosol] + H+ [cytosol] + Phosphate [cytosol] + Beta-1,3/1,4-glucan (Barley, n=4, Glc beta1->3,4 Glc) [cytosol] | several | - | - | -
GLUt2r: L glutamate transport via proton symport  reversible | L-Glutamate [extracellular space] + H+ [extracellular space] ⇌ L-Glutamate [cytosol] + H+ [cytosol] | several | - | WP_018080100.1 or WP_018081812.1 | -
GLUt4: Na+/glutamate symport | L-Glutamate [extracellular space] + Sodium [extracellular space] → L-Glutamate [cytosol] + Sodium [cytosol] | several | - | WP_018080100.1 or WP_018081812.1 | -
GLYBt2r: Glycine betaine transport via proton symport, reversible | Glycine betaine [extracellular space] + H+ [extracellular space] ⇌ Glycine betaine [cytosol] + H+ [cytosol] | several | - | - | -
HDCAt2pp: Hexadecanoate transport via proton symport | H+ [periplasm] + Hexadecanoate (n-C16:0) [periplasm] → H+ [cytosol] + Hexadecanoate (n-C16:0) [cytosol] | several | - | WP_018080599.1 or WP_018081381.1 | -
HEXSabc: Hexanesulfonate transport via ABC system | ATP [cytosol] + H2O [cytosol] + Hexanesulfonate [extracellular space] → ADP [cytosol] + H+ [cytosol] + Phosphate [cytosol] + Hexanesulfonate [cytosol] | several | - | - | -
INSTt2: Inositol transport in via proton symport | H+ [extracellular space] + Myo-Inositol [extracellular space] ⇌ H+ [cytosol] + Myo-Inositol [cytosol] | several | - | WP_018083876.1 | -
Kabc: Potassium ABC transporter | ATP [cytosol] + H2O [cytosol] + Potassium [extracellular space] → ADP [cytosol] + H+ [cytosol] + Potassium [cytosol] + Phosphate [cytosol] | several | 3.6.3.12 | WP_018081571.1 and WP_018082828.1 and WP_026172725.1 | -
LMN2abc: Laminoribiose transport via ABC-transporter | ATP [cytosol] + H2O [cytosol] + Laminaribiose [extracellular space] → ADP [cytosol] + H+ [cytosol] + Phosphate [cytosol] + Laminaribiose [cytosol] | several | - | - | -
MALTHPabc | ATP [cytosol] + H2O [cytosol] + Maltoheptaose [extracellular space] → ADP [cytosol] + H+ [cytosol] + Maltoheptaose [cytosol] + Phosphate [cytosol] | several | - | - | -
MAN1Pt6: MAN1P transport inout via proton symport | H+ [extracellular space] + D-Mannose 1-phosphate [extracellular space] ⇌ H+ [cytosol] + D-Mannose 1-phosphate [cytosol] | several | - | - | -
MANTTRabc: Mannotetraose transport via ABC transporter | ATP [cytosol] + H2O [cytosol] + Mannotetraose [extracellular space] → ADP [cytosol] + H+ [cytosol] + Phosphate [cytosol] + Mannotetraose [cytosol] | several | - | - | -
METabc: L-methionine transport via ABC system | ATP [cytosol] + H2O [cytosol] + L-Methionine [extracellular space] → ADP [cytosol] + H+ [cytosol] + L-Methionine [cytosol] + Phosphate [cytosol] | several | - | WP_018083471.1 and WP_018083472.1 and WP_018083473.1 | -
METSabc: L methionine S oxide transport via ABC system | ATP [cytosol] + H2O [cytosol] + L Methionine S oxide [extracellular space] → ADP [cytosol] + H+ [cytosol] + Phosphate [cytosol] + L Methionine S oxide [cytosol] | several | - | WP_018083471.1 and WP_018083472.1 and WP_018083473.1 | -
MGt5: Magnesium transport in/out via permease (no H+) | Magnesium [extracellular space] → Magnesium [cytosol] | several | - | WP_018082835.1 or WP_018083849.1 | -
MNt2: Manganese transport in via proton symport | H+ [extracellular space] + Mn2+ [extracellular space] → H+ [cytosol] + Mn2+ [cytosol] | several | - | WP_018082058.1 | -
NAt3_2: Sodium proton antiporter (H:NA is 2) | Sodium [cytosol] + 2 H+ [extracellular space] → 2 H+ [cytosol] + Sodium [extracellular space] | several | - | WP_018083403.1 | -
OAO5t3pp: O-antigen unit (O5) translocase | H+ [periplasm] + Undecaprenyl diphosphate galactose-rhamnose-mannose-abequose-acetyl [cytosol] → H+ [cytosol] + Undecaprenyl diphosphate galactose-rhamnose-mannose-abequose-acetyl [periplasm] | several | - | - | -
OAO5t3ex: O-antigen unit (O5) translocase | Undecaprenyl diphosphate galactose-rhamnose-mannose-abequose-acetyl [periplasm] → Undecaprenyl diphosphate galactose-rhamnose-mannose-abequose-acetyl [extracellular space] | several | - | - | -
PIabc: Phosphate transport via ABC system | ATP [cytosol] + H2O [cytosol] + Phosphate [extracellular space] → ADP [cytosol] + H+ [cytosol] + 2 Phosphate [cytosol] | several | 3.6.3.27 | WP_018081501.1 or (WP_018081501.1 and WP_018081502.1 and WP_018081503.1 and WP_018081504.1) | -
PTRCabc: Putrescine transport via ABC system | ATP [cytosol] + H2O [cytosol] + Putrescine [extracellular space] → ADP [cytosol] + H+ [cytosol] + Phosphate [cytosol] + Putrescine [cytosol] | several | 3.6.3.31 | WP_018079840.1 and WP_018079841.1 and WP_018079842.1 and WP_026172482.1 | -
AGMPTRCtpp: Agmatine/putrescine antiporter (periplasm) | Putrescine [cytosol] + Agmatine [periplasm] ⇌ Agmatine [cytosol] + Putrescine [periplasm] | several | - | - | -
RAFFINt2: Raffinose transport in via proton symport | H+ [extracellular space] + Raffinose [extracellular space] → H+ [cytosol] + Raffinose [cytosol] | several | - | - | -
SKMt2 | H+ [extracellular space] + Shikimate [extracellular space] ⇌ H+ [cytosol] + Shikimate [cytosol] | several | - | WP_018082139.1 | -
St: Sulfur diffusion | Sulfur [extracellular space] ⇌ Sulfur [cytosol] | several | - | none (spontaneous) | -
THMDt2: Thymidine transport in via proton symport | H+ [extracellular space] + Thymidine [extracellular space] → H+ [cytosol] + Thymidine [cytosol] | several | - | WP_018082039.1 | -
XYL3abc: Xylotriose ABC transport | ATP [cytosol] + H2O [cytosol] + Xylotriose [extracellular space] → ADP [cytosol] + H+ [cytosol] + Phosphate [cytosol] + Xylotriose [cytosol] | several | - | - | -
XYLANabc: Oligo-xylan ABC transport | ATP [cytosol] + H2O [cytosol] + Xylan (4 backbone units, 1 glcur side chain) [extracellular space] → ADP [cytosol] + H+ [cytosol] + Phosphate [cytosol] + Xylan (4 backbone units, 1 glcur side chain) [cytosol] | several | - | - | -
XYLBabc: Xylobiose ABC transport | ATP [cytosol] + H2O [cytosol] + Xylobiose [extracellular space] → ADP [cytosol] + H+ [cytosol] + Phosphate [cytosol] + Xylobiose [cytosol] | several | - | - | -
XYLt2: D-xylose transport in via proton symport | H+ [extracellular space] + D-Xylose [extracellular space] → H+ [cytosol] + D-Xylose [cytosol] | several | - | WP_031220914.1 or WP_081606804.1 | -